# Cell division > meiotic recombination > meiotic double strand break processing > MRE11-RAD50-NBS1 (MRN) complex > component NBS1

Organism: Manihot esculenta
Source: MapMan bin assignment (MapMan store resource 540)

Genes assigned to this bin (1):
- LOC110600308 (nijmegen breakage syndrome 1 protein)

Identifier: 13.3.3.1.3
Parent bin: Cell division > meiotic recombination > meiotic double strand break processing > MRE11-RAD50-NBS1 (MRN) complex
